Biotin biosynthesis in Solibaculum mannosilyticum 12CBH8

Genome GCF_015140235.1 (Clostridia); 5 of 8 orthologous groups present.

- UbiE, Ubiquinone/menaquinone biosynthesis C-methylase UbiE/MenG (COG2226): C12CBH8_RS07150 (WP_215532876.1, 262 aa), C12CBH8_RS08285 (WP_099322462.1, 248 aa), C12CBH8_RS10015 (WP_099322721.1, 209 aa)
- BioA, Adenosylmethionine-8-amino-7-oxononanoate aminotransferase (COG0161; EC 2.6.1.62): C12CBH8_RS07295 (WP_090266929.1, 400 aa)
  (8S)-8-amino-7-oxononanoate + S-adenosyl-L-methionine = S-adenosyl-4-methylsulfanyl-2-oxobutanoate + (7R,8S)-7,8-diammoniononanoate
- BioD, Dethiobiotin synthetase (COG0132; EC 6.3.3.3): C12CBH8_RS07300 (WP_215532889.1, 227 aa)
  (7R,8S)-7,8-diammoniononanoate + CO2 + ATP = (4R,5S)-dethiobiotin + ADP + phosphate + 3 H(+)
- BioB, Biotin synthase (COG0502; EC 2.8.1.6): C12CBH8_RS00430 (WP_215533341.1, 342 aa), C12CBH8_RS07305 (WP_099322313.1, 323 aa)
  (4R,5S)-dethiobiotin + (sulfur carrier)-SH + 2 reduced [2Fe-2S]-[ferredoxin] + 2 S-adenosyl-L-methionine = (sulfur carrier)-H + biotin + 2 5'-deoxyadenosine + 2 L-methionine + 2 oxidized [2Fe-2S]-[ferredoxin]
- BirA2, Biotin-protein ligase (COG0340; EC 6.3.4.15): C12CBH8_RS01965 (WP_215533419.1, 325 aa)
  biotin + L-lysyl-[protein] + ATP = N(6)-biotinyl-L-lysyl-[protein] + AMP + diphosphate + H(+)
Not found in this genome: CypX (COG2124), BioW (COG1424), BioF (COG0156)
